Pathway: Cyanoamino acid metabolism - Streptococcus constellatus subsp. pharyngis C232
KEGG pathway scon00460
Organism: Streptococcus constellatus subsp. pharyngis C232 (Prokaryotes > Bacteria > Bacilli > Streptococcus)
Derived from the reference map by orthology, which does not show that the pathway is active here.
Class: Metabolism > Metabolism of other amino acids

## Reactions
  L-Asparagine => L-Aspartate. L-Asparagine + H2O <=> L-Aspartate + Ammonia (R00485, EC 3.5.1.1). Catalysed by L-asparaginase: ansB (SCRE_1535).
  Glycine <=> L-Serine. 5,10-Methylenetetrahydrofolate + Glycine + H2O <=> Tetrahydrofolate + L-Serine (R00945, EC 2.1.2.1). Catalysed by glycine hydroxymethyltransferase: glyA (SCRE_0845).
